Lysine degradation - Pseudomonas eucalypticola
KEGG pathway pez00310
Organism: Pseudomonas eucalypticola (Prokaryotes > Bacteria > other Gammaproteobacteria > Pseudomonas)
The steps and any description are KEGG's general ones. This genome's genes are matched to them by orthology.
Class: Metabolism > Amino acid metabolism

## Lysine degradation, bacteria, L-lysine => glutarate => succinate/acetyl-CoA (module M00957, complete in this genome)
1. L-Lysine => 5-Aminopentanamide. L-Lysine + Oxygen <=> 5-Aminopentanamide + CO2 + H2O (R00449, EC 1.13.12.2). Catalysed by lysine 2-monooxygenase: HWQ56_26295.
2. 5-Aminopentanamide => 5-Aminopentanoate. 5-Aminopentanamide + H2O <=> 5-Aminopentanoate + Ammonia (R02273, EC 3.5.1.30). Catalysed by 5-aminopentanamidase: HWQ56_26300.
3. 5-Aminopentanoate <=> 5-Oxopentanoate. 5-Aminopentanoate + 2-Oxoglutarate <=> 5-Oxopentanoate + L-Glutamate (R02274, EC 2.6.1.48). Catalysed by 4-aminobutyrate aminotransferase / (S)-3-amino-2-methylpropionate transaminase / 5-aminovalerate transaminase: gabT (HWQ56_16935); 5-aminovalerate/4-aminobutyrate aminotransferase: gabT (HWQ56_00945).
4. 5-Oxopentanoate <=> Glutarate. 5-Oxopentanoate + NAD+ + H2O <=> Glutarate + NADH + H+ (R02401, EC 1.2.1.20). Catalysed by succinate-semialdehyde dehydrogenase / glutarate-semialdehyde dehydrogenase: gabD (HWQ56_00940), gabD (HWQ56_10230), HWQ56_14750, HWQ56_16945, HWQ56_18835.
5. Glutarate + 2-Oxoglutarate => (S)-2-Hydroxyglutarate + Succinate. Reaction R12216. No gene is listed for this step.
6. (S)-2-Hydroxyglutarate => 2-Oxoglutarate. Reaction R12217. No gene is listed for this step.
7. From the product of step 4: Glutarate => Glutaryl-CoA. Glutarate + Succinyl-CoA <=> Glutaryl-CoA + Succinate (R13035, EC 2.8.3.-). Catalysed by glutaryl-CoA transferase: HWQ56_00585.
8. Glutaryl-CoA => Crotonoyl-CoA. Glutaryl-CoA + Electron-transferring flavoprotein <=> Crotonoyl-CoA + Reduced electron-transferring flavoprotein + CO2 (R02488, EC 1.3.8.6). Catalysed by glutaryl-CoA dehydrogenase: HWQ56_00580.
9. Crotonoyl-CoA => (S)-3-Hydroxybutanoyl-CoA. (S)-3-Hydroxybutanoyl-CoA <=> Crotonoyl-CoA + H2O (R03026, EC 4.2.1.17). Catalysed by enoyl-CoA hydratase: HWQ56_15140, HWQ56_16635; 3-hydroxyacyl-CoA dehydrogenase / enoyl-CoA hydratase / 3-hydroxybutyryl-CoA epimerase / enoyl-CoA isomerase: fadB (HWQ56_10005).
10. (S)-3-Hydroxybutanoyl-CoA <=> Acetoacetyl-CoA. (S)-3-Hydroxybutanoyl-CoA + NAD+ <=> Acetoacetyl-CoA + NADH + H+ (R01975, EC 1.1.1.35). Catalysed by 3-hydroxyacyl-CoA dehydrogenase / enoyl-CoA hydratase / 3-hydroxybutyryl-CoA epimerase / enoyl-CoA isomerase: fadB.
11. Acetoacetyl-CoA => Acetyl-CoA. 2 Acetyl-CoA <=> CoA + Acetoacetyl-CoA (R00238, EC 2.3.1.9). Catalysed by acetyl-CoA C-acetyltransferase: HWQ56_03360, HWQ56_15415, HWQ56_16645.

## Further reactions
  Delta1-Piperideine-2-carboxylate => L-Pipecolate. L-Pipecolate + NADP+ <=> Delta1-Piperideine-2-carboxylate + NADPH + H+ (R02203, EC 1.5.1.21). Catalysed by delta1-piperideine-2-carboxylate reductase: HWQ56_11090.
  L-Pipecolate => (S)-2,3,4,5-Tetrahydropyridine-2-carboxylate. (S)-2,3,4,5-Tetrahydropyridine-2-carboxylate <=> L-Pipecolate (R08414). Catalysed by L-pipecolate oxidase: HWQ56_01200.
  L-2-Aminoadipate 6-semialdehyde <=> L-2-Aminoadipate (R13037). Catalysed by L-aminoadipate-semialdehyde dehydrogenase: HWQ56_01195.
  2-Oxoadipate => (R)-2-Hydroxyglutarate. 2-Oxoadipate + Oxygen <=> (R)-2-Hydroxyglutarate + CO2 (R13011, EC 1.13.11.93). Catalysed by 2-oxoadipate dioxygenase/decarboxylase: HWQ56_01185.
  (R)-2-Hydroxyglutarate <=> 2-Oxoglutarate (R13036, EC 1.1.-.-). Catalysed by (R)-2-hydroxyglutarate dehydrogenase: HWQ56_17835.
  [Dihydrolipoyllysine-residue succinyltransferase] S-glutaryldihydrolipoyllysine => Glutaryl-CoA. Glutaryl-CoA + Enzyme N6-(dihydrolipoyl)lysine <=> CoA + [Dihydrolipoyllysine-residue succinyltransferase] S-glutaryldihydrolipoyllysine (R02571, EC 2.3.1.61). Catalysed by 2-oxoglutarate dehydrogenase E2 component (dihydrolipoamide succinyltransferase): odhB (HWQ56_08700).
  Enzyme N6-(dihydrolipoyl)lysine => Enzyme N6-(lipoyl)lysine. Enzyme N6-(dihydrolipoyl)lysine + NAD+ <=> Enzyme N6-(lipoyl)lysine + NADH + H+ (R07618, EC 1.8.1.4). Catalysed by dihydrolipoyl dehydrogenase: lpdA (HWQ56_08705).
  5-Aminopentanal => 5-Aminopentanoate. 5-Aminopentanal + NAD+ + H2O <=> 5-Aminopentanoate + NADH + H+ (R12215, EC 1.2.1.19). Catalysed by aminobutyraldehyde dehydrogenase: HWQ56_06055, HWQ56_06080.
  4-Trimethylammoniobutanal => 4-Trimethylammoniobutanoate. 4-Trimethylammoniobutanal + NAD+ + H2O <=> 4-Trimethylammoniobutanoate + NADH + H+ (R03283, EC 1.2.1.3). Catalysed by aldehyde dehydrogenase (NAD+): HWQ56_16920.

## Compounds on the reference map, across all species
Acetyl-CoA; 2-Oxoglutarate; Glycine; Succinate; L-Lysine; Thiamin diphosphate; Butanoyl-CoA; Acetoacetate; 2-Oxoadipate; Acetoacetyl-CoA; L-Pipecolate; 5-Aminopentanoate; N6-(L-1,3-Dicarboxypropyl)-L-lysine; (S)-2,3,4,5-Tetrahydropyridine-2-carboxylate; Carnitine; Glutarate; Glutaryl-CoA; D-Lysine; Crotonoyl-CoA; L-2-Aminoadipate; 5-Aminopentanamide; (R)-2-Hydroxyglutarate; (3S)-3,6-Diaminohexanoate; (S)-3-Hydroxybutanoyl-CoA; 4-Trimethylammoniobutanal; 4-Trimethylammoniobutanoate; (3S,5S)-3,5-Diaminohexanoate; Procollagen 5-hydroxy-L-lysine; (3S)-3-Hydroxy-N6,N6,N6-trimethyl-L-lysine; Cadaverine; Protein lysine; N6-Acetyl-L-lysine; 5-Acetamidopentanoate; (S)-2-Hydroxyglutarate; 6-Amino-2-oxohexanoate; 5-Oxopentanoate; 5-Phosphooxy-L-lysine; (S)-5-Amino-3-oxohexanoic acid; N6,N6,N6-Trimethyl-L-lysine; D-Lysopine; L-2-Aminoadipate 6-semialdehyde; Delta1-Piperideine-2-carboxylate; 5-(D-Galactosyloxy)-L-lysine-procollagen; (2R,5S)-2,5-Diaminohexanoate; L-3-Aminobutyryl-CoA; Protein N6-methyl-L-lysine; Protein N6,N6-dimethyl-L-lysine; Protein N6,N6,N6-trimethyl-L-lysine; 6-Acetamido-2-oxohexanoate; 2-Amino-5-oxohexanoate; [Dihydrolipoyllysine-residue succinyltransferase] S-glutaryldihydrolipoyllysine; 5-Aminopentanal; Enzyme N6-(lipoyl)lysine; Enzyme N6-(dihydrolipoyl)lysine; L-Hydroxylysine; 4-Carboxy-1-hydroxybutyryl-ThPP

## Modules complete in this genome
  Lysine degradation, bacteria, L-lysine => glutarate => succinate/acetyl-CoA (M00957)

## Related pathways
  Citrate cycle (TCA cycle); Lysine biosynthesis; Biotin metabolism
